MapMan bin: Photosynthesis > carbon dioxide-bicarbonate interconversion > beta-type carbonic anhydrase
Species: Trochodendron aralioides
Database: MapMan bin assignment (PLAZA 5.0)
Identifier: 1.5.2
Parent bin: Photosynthesis > carbon dioxide-bicarbonate interconversion

Genes assigned to this bin (7):
- TAR374G1639
- TAR376G1118
- TAR381G0394
- TAR622G1260
- TAR629G0602
- TAR629G0861
- TAR705G0002
